Glycolysis / Gluconeogenesis - Ureaplasma parvum serovar 3 ATCC 700970
KEGG pathway uur00010
Organism: Ureaplasma parvum serovar 3 ATCC 700970 (Prokaryotes > Bacteria > Mycoplasmatota > Ureaplasma)
Genes are placed on KEGG's reference pathway by orthology. The organism may not use every step.
Class: Metabolism > Carbohydrate metabolism

Glycolysis (Embden-Meyerhof pathway), glucose => pyruvate (module M00001, partly present):
1) alpha-D-Glucose => alpha-D-Glucose 6-phosphate. Reaction R01786 or R02189 or R09085. No gene is listed for this step.
2) alpha-D-Glucose 6-phosphate <=> D-Fructose 6-phosphate. Reaction R13199. No gene is listed for this step.
3) D-Fructose 6-phosphate => D-Fructose 1,6-bisphosphate. ATP + D-Fructose 6-phosphate <=> ADP + D-Fructose 1,6-bisphosphate (R00756, EC 2.7.1.11). Catalysed by 6-phosphofructokinase 1: pfkA (UU185).
4) D-Fructose 1,6-bisphosphate <=> Glycerone phosphate + D-Glyceraldehyde 3-phosphate (R01068, EC 4.1.2.13). Catalysed by fructose-bisphosphate aldolase, class II: tsr (UU596).
5) Glycerone phosphate <=> D-Glyceraldehyde 3-phosphate. D-Glyceraldehyde 3-phosphate <=> Glycerone phosphate (R01015, EC 5.3.1.1). Catalysed by triosephosphate isomerase (TIM): tpiA (UU181).
6) D-Glyceraldehyde 3-phosphate <=> 3-Phospho-D-glyceroyl phosphate. Reaction R01061 or R01063. No gene is listed for this step.
7) 3-Phospho-D-glyceroyl phosphate <=> 3-Phospho-D-glycerate. ATP + 3-Phospho-D-glycerate <=> ADP + 3-Phospho-D-glyceroyl phosphate (R01512, EC 2.7.2.3). Catalysed by phosphoglycerate kinase: pgk (UU279).
8) 3-Phospho-D-glycerate <=> 2-Phospho-D-glycerate. 2-Phospho-D-glycerate <=> 3-Phospho-D-glycerate (R01518, EC 5.4.2.12). Catalysed by 2,3-bisphosphoglycerate-independent phosphoglycerate mutase: pgm (UU182).
9) 2-Phospho-D-glycerate <=> Phosphoenolpyruvate. 2-Phospho-D-glycerate <=> Phosphoenolpyruvate + H2O (R00658, EC 4.2.1.11). Catalysed by enolase 1/2/3: eno (UU184).
10) Phosphoenolpyruvate => Pyruvate. ATP + Pyruvate <=> ADP + Phosphoenolpyruvate (R00200, EC 2.7.1.40). Catalysed by pyruvate kinase: pyk (UU186).

Further reactions:
- D-Glyceraldehyde 3-phosphate => 3-Phospho-D-glycerate. D-Glyceraldehyde 3-phosphate + NADP+ + H2O <=> 3-Phospho-D-glycerate + NADPH + H+ (R01058, EC 1.2.1.9). Catalysed by glyceraldehyde-3-phosphate dehydrogenase (NADP+): gapN (UU362).
